A KEGG organism pathway
Organism: Helicobacter gastrocanis (Prokaryotes > Bacteria > Campylobacterota > Helicobacter)
The steps and any description are KEGG's general ones. This genome's genes are matched to them by orthology.
Only part of this genome's gene assignments is listed here.

Reactions
- Acyl phosphate + sn-Glycerol 3-phosphate => 1-Acyl-sn-glycerol 3-phosphate. Acyl phosphate + sn-Glycerol 3-phosphate <=> 1-Acyl-sn-glycerol 3-phosphate + Orthophosphate (R12241, EC 2.3.1.275). Catalysed by acyl phosphate:glycerol-3-phosphate acyltransferase: plsY (NHP190003_06990).
- 1,2-Diacyl-sn-glycerol => Phosphatidate. ATP + 1,2-Diacyl-sn-glycerol <=> ADP + Phosphatidate (R02240, EC 2.7.1.107). Catalysed by diacylglycerol kinase (ATP): dgkA (NHP190003_14060).
- Glycerol <=> D-Glyceraldehyde. Glycerol + NADP+ <=> D-Glyceraldehyde + NADPH + H+ (R01041, EC 1.1.1.2). Catalysed by alcohol dehydrogenase (NADP+): cad (NHP190003_02650).
- Acyl-[acyl-carrier protein] => Acyl phosphate. Acyl-[acyl-carrier protein] + Orthophosphate <=> Acyl phosphate + Acyl-carrier protein (R12240, EC 2.3.1.274). Catalysed by phosphate acyltransferase: plsX (NHP190003_15070).

The pathway described above: Glycerolipid metabolism - Helicobacter gastrocanis
KEGG pathway hgs00561
Class: Metabolism > Lipid metabolism
